Oxalate degradation in Streptomyces variegatus

Class: Metabolic intermediate degradation. Proteins placed by automatic annotation (unreviewed entries).

Sub-pathway: CO(2) and formate from oxalate
Step 1 of 2: formyl-CoA transferase (EC 2.8.3.16). Genes: frc (UK15_14935, A0A0M2GL39)
  formyl-CoA + oxalate = oxalyl-CoA + formate [RHEA:16545]
